Organism: Methyloligella halotolerans. Proteins placed by automatic annotation (unreviewed entries).

Sub-pathway: phenylpyruvate from prephenate
Step 1 of 1: prephenate dehydratase (EC 4.2.1.51). Genes: A7A08_02807 (A0A1E2RWG6)
  prephenate + H(+) = 3-phenylpyruvate + CO2 + H2O [RHEA:21648]

Pathway: L-phenylalanine biosynthesis (amino-acid biosynthesis) in Methyloligella halotolerans.
